Organism: Carica papaya
Source: MapMan bin assignment (PLAZA 5.0)

Subunit beta (1):
Cpa.g.sc65.97

Subunit gamma (1):
Cpa.g.sc25.176

Subunit delta_ (1):
Cpa.g.sc106.98

Subunit epsilon (1):
Cpa.g.sc1009.1

MapMan bin: Cellular respiration > oxidative phosphorylation > ATP synthase complex > peripheral MF1 subcomplex
Identifier: 2.4.6.2
Parent bin: Cellular respiration > oxidative phosphorylation > ATP synthase complex
Child terms with annotated genes: Cellular respiration > oxidative phosphorylation > ATP synthase complex > peripheral MF1 subcomplex > subunit beta (1); Cellular respiration > oxidative phosphorylation > ATP synthase complex > peripheral MF1 subcomplex > subunit gamma (1); Cellular respiration > oxidative phosphorylation > ATP synthase complex > peripheral MF1 subcomplex > subunit delta_ (1); Cellular respiration > oxidative phosphorylation > ATP synthase complex > peripheral MF1 subcomplex > subunit epsilon (1)
